Organism: Malus domestica. Proteins placed by automatic annotation (unreviewed entries).

Sub-pathway: IMP from AMP
Step 1 of 1: AMP deaminase (EC 3.5.4.6). Genes: DVH24_036205 (A0A498II73), DVH24_014791 (A0A498K7U9)
  AMP + H2O + H(+) = IMP + NH4(+) [RHEA:14777]

Not placed at a step:
Other members. Genes: DVH24_040757 (A0A498I8Y1)

Pathway: IMP biosynthesis via salvage pathway (purine metabolism) in Malus domestica.
